Vitamin B2 metabolism in Staphylococcus succinus subsp casei DSM 15096
Subsystem of AGORA2 Staphylococcus succinus subsp casei DSM 15096, a genome-scale metabolic model of Staphylococcus succinus subsp casei DSM 15096, version 2.01. It holds 11 reactions and 10 genes.

1. 3,4-Dihydroxy-2-butanone-4-phosphate synthase, EC 4.1.99.12
   D-ribulose 5-phosphate(2-) → 3,4-dihydroxy-2-butanone 4-phosphate + Formate + H+  (cytosol)
   Genes: CD110_RS06250 and CD110_RS06250

2. riboflavin synthase, EC 2.5.1.9
   4-(1-D-Ribitylamino)-5-aminouracil + 3,4-dihydroxy-2-butanone 4-phosphate → 6,7-Dimethyl-8-(1-D-ribityl)lumazine + 2 H2O + phosphate  (cytosol)
   Genes: CD110_RS06245

3. riboflavin synthase, EC 2.5.1.9
   2 6,7-Dimethyl-8-(1-D-ribityl)lumazine → 4-(1-D-Ribitylamino)-5-aminouracil + Riboflavin  (cytosol)
   Genes: CD110_RS06255

4. Riboflavin Kinase, EC 2.7.1.26
   ATP + Riboflavin → ADP + FMN + H+  (cytosol)
   Genes: CD110_RS05220 and CD110_RS05220

5. FMN Adenylyltransferase, EC 2.7.7.2
   ATP + FMN + H+ → FAD + Diphosphate  (cytosol)
   Genes: CD110_RS05220 and CD110_RS05220

6. FMN reductase, EC 1.5.1.29
   FMN + H+ + NADH → Reduced FMN + NAD+  (cytosol)
   Genes: CD110_RS01920

7. Ferroxidase, EC 1.16.3.1
   4 Fe2+ + 4 H+ + O2 → 4 Fe3+ + 2 H2O  (cytosol)
   Genes: CD110_RS01280

8. GTP cyclohydrolase II, EC 3.5.4.25
   GTP + 3 H2O → 2,5-Diamino-6-hydroxy-4-(5-phosphoribosylamino)-pyrimidine + Formate + 2 H+ + Diphosphate  (cytosol)
   Genes: CD110_RS06250

9. diaminohydroxyphosphoribosylaminopyrimidine deaminase, EC 3.5.4.26
   2,5-Diamino-6-hydroxy-4-(5-phosphoribosylamino)-pyrimidine + H2O + H+ → 5-Amino-6-(5-phosphoribosylamino)uracil + Ammonium  (cytosol)
   Genes: CD110_RS06260 and CD110_RS06260

10. 5-amino-6-(5-phosphoribosylamino)uracil reductase, EC 1.1.1.193
   5-Amino-6-(5-phosphoribosylamino)uracil + H+ + NADPH → 5-Amino-6-(5-phosphoribitylamino)uracil + NADP+  (cytosol)
   Genes: CD110_RS06260

11. GTP diphosphokinase, EC 2.7.6.5
   ATP + GTP → AMP + Guanosine 3-diphosphate 5-triphosphate + H+  (cytosol)
   Genes: CD110_RS09770 or (CD110_RS03435 or CD110_RS01070)

Genes: CD110_RS06260, CD110_RS06250, CD110_RS01280, CD110_RS05220, CD110_RS01920, CD110_RS09770, CD110_RS03435, CD110_RS01070, CD110_RS06245, CD110_RS06255